MapMan bin: Protein biosynthesis > ribosome biogenesis > rRNA biosynthesis > post-transcriptional rRNA modification > methylation > C/D small nucleolar ribonucleoprotein (snoRNP) rRNA methylation complex > auxiliary assembly component NUFIP
Species: Anthoceros agrestis
Database: MapMan bin assignment (PLAZA 5.0)
Identifier: 17.1.1.2.1.5.5
Parent bin: Protein biosynthesis > ribosome biogenesis > rRNA biosynthesis > post-transcriptional rRNA modification > methylation > C/D small nucleolar ribonucleoprotein (snoRNP) rRNA methylation complex

Genes assigned to this bin (1):
- AagrBONN_evm.TU.Sc2ySwM_344.1162
